# RNA biosynthesis > transcriptional regulation > transcription factor (C3H-ZF)

Organism: Avicennia marina
Source: MapMan bin assignment (PLAZA 5.0)

Genes assigned to this bin (50):
- MSTRG.10081
- MSTRG.10560
- MSTRG.10842
- MSTRG.11300
- MSTRG.1211
- MSTRG.12457
- MSTRG.12488
- MSTRG.1373
- MSTRG.14130
- MSTRG.14576
- MSTRG.14864
- MSTRG.14926
- MSTRG.15309
- MSTRG.15865
- MSTRG.1627
- MSTRG.17228
- MSTRG.17266
- MSTRG.17561
- MSTRG.18399
- MSTRG.18443
- MSTRG.18444
- MSTRG.18655
- MSTRG.19500
- MSTRG.21362
- MSTRG.21363
- MSTRG.21605
- MSTRG.21806
- MSTRG.22329
- MSTRG.24195
- MSTRG.24786
- MSTRG.25225
- MSTRG.26085
- MSTRG.26142
- MSTRG.26735
- MSTRG.2700
- MSTRG.27142
- MSTRG.28043
- MSTRG.325
- MSTRG.3935
- MSTRG.4585
- MSTRG.4855
- MSTRG.5052
- MSTRG.6547
- MSTRG.6986
- MSTRG.7101
- MSTRG.8215
- MSTRG.8437
- MSTRG.867
- MSTRG.8773
- MSTRG.9311

Identifier: 15.5.16
Parent bin: RNA biosynthesis > transcriptional regulation
